Organism: Paenibacillus polysaccharolyticus. Proteins placed by automatic annotation (unreviewed entries).

Member: glycine hydroxymethyltransferase (EC 2.1.2.1). Genes: glyA (SAMN05720606_102113, A0A1G5CK25), glyA (SAMN05720606_11362, A0A1G5K618)
  (6R)-5,10-methylene-5,6,7,8-tetrahydrofolate + glycine + H2O = (6S)-5,6,7,8-tetrahydrofolate + L-serine [RHEA:15481]
Member: methenyltetrahydrofolate cyclohydrolase (EC 3.5.4.9); methylenetetrahydrofolate dehydrogenase (NADP(+)) (EC 1.5.1.5). Genes: folD (SAMN05720606_112111, A0A1G5JWU3)
  (6R)-5,10-methenyltetrahydrofolate + H2O = (6R)-10-formyltetrahydrofolate + H(+) [RHEA:23700]
  (6R)-5,10-methylene-5,6,7,8-tetrahydrofolate + NADP(+) = (6R)-5,10-methenyltetrahydrofolate + NADPH [RHEA:22812]
Other members. Genes: SAMN05720606_11622 (A0A1G5KMF8)

Pathway: tetrahydrofolate interconversion (one-carbon metabolism) in Paenibacillus polysaccharolyticus.
